Organism: Glossina brevipalpis. Proteins placed by automatic annotation (unreviewed entries).

Member: trehalose-phosphatase (EC 3.1.3.12). Genes: GBRI033286 (A0A1A9WUV3)
  alpha,alpha-trehalose 6-phosphate + H2O = alpha,alpha-trehalose + phosphate [RHEA:23420]

Pathway: trehalose biosynthesis (glycan biosynthesis) in Glossina brevipalpis.
